MapMan bin: Lipid metabolism > fatty acid metabolism > fatty acid degradation > core beta-oxidation > 3-ketoacyl-CoA thiolase (KAT)
Species: Arabidopsis thaliana
Database: MapMan bin assignment (MapMan store resource 532)
Identifier: 5.1.9.2.3
Parent bin: Lipid metabolism > fatty acid metabolism > fatty acid degradation > core beta-oxidation

Genes assigned to this bin (3):
- KAT5 (peroxisomal 3-keto-acyl-CoA thiolase 2)
- PKT3 (peroxisomal 3-ketoacyl-CoA thiolase 3)
- PKT4 (peroxisomal 3-ketoacyl-CoA thiolase 4)
